Pentose and glucuronate interconversions - Geobacter sp. M21
KEGG pathway gem00040
Organism: Geobacter sp. M21 (Prokaryotes > Bacteria > Thermodesulfobacteriota > Geobacter)
Derived from the reference map by orthology, which does not show that the pathway is active here.
Class: Metabolism > Carbohydrate metabolism

Reactions
* UDP-glucose <=> UDP-glucuronate. UDP-glucose + H2O + 2 NAD+ <=> UDP-glucuronate + 2 NADH + 2 H+ (R00286, EC 1.1.1.22). Catalysed by UDPglucose 6-dehydrogenase: GM21_1936.
* D-Glucose 1-phosphate => UDP-glucose. UTP + D-Glucose 1-phosphate <=> Diphosphate + UDP-glucose (R00289, EC 2.7.7.9). Catalysed by UTP--glucose-1-phosphate uridylyltransferase: GM21_2718.
* 4-Deoxy-L-threo-hex-4-enopyranuronate <=> 5-Dehydro-4-deoxy-D-glucuronate (R13196, EC 4.2.99.25). Catalysed by unsaturated pyranuronate lyase: GM21_0923.
* D-Ribulose 5-phosphate <=> D-Xylulose 5-phosphate (R01529, EC 5.1.3.1). Catalysed by ribulose-phosphate 3-epimerase: GM21_3593.
